Fatty acid degradation - Pseudoalteromonas piratica
KEGG pathway pseo00071
Organism: Pseudoalteromonas piratica (Prokaryotes > Bacteria > other Gammaproteobacteria > Pseudoalteromonas)
Projected from a reference pathway through KEGG orthologs, so not all of it need apply to this organism.
Class: Metabolism > Lipid metabolism

## beta-Oxidation (module M00087, complete in this genome)
1. Palmitoyl-CoA => trans-Hexadec-2-enoyl-CoA. Palmitoyl-CoA + FAD <=> trans-Hexadec-2-enoyl-CoA + FADH2 (R01279, EC 1.3.99.-). Catalysed by acyl-CoA dehydrogenase: fadE (OM33_08800), OM33_11590, OM33_18875.
2. trans-Hexadec-2-enoyl-CoA <=> (S)-3-Hydroxyhexadecanoyl-CoA. (S)-3-Hydroxyhexadecanoyl-CoA <=> trans-Hexadec-2-enoyl-CoA + H2O (R04738, EC 4.2.1.17). Catalysed by 3-hydroxyacyl-CoA dehydrogenase / enoyl-CoA hydratase / 3-hydroxybutyryl-CoA epimerase: fadJ (OM33_07315); 3-hydroxyacyl-CoA dehydrogenase / enoyl-CoA hydratase / 3-hydroxybutyryl-CoA epimerase / enoyl-CoA isomerase: fadB (OM33_03280).
3. (S)-3-Hydroxyhexadecanoyl-CoA <=> 3-Oxopalmitoyl-CoA. (S)-3-Hydroxyhexadecanoyl-CoA + NAD+ <=> 3-Oxopalmitoyl-CoA + NADH + H+ (R04737, EC 1.1.1.35). Catalysed by 3-hydroxyacyl-CoA dehydrogenase / enoyl-CoA hydratase / 3-hydroxybutyryl-CoA epimerase: fadJ; 3-hydroxyacyl-CoA dehydrogenase / enoyl-CoA hydratase / 3-hydroxybutyryl-CoA epimerase / enoyl-CoA isomerase: fadB.
4. 3-Oxopalmitoyl-CoA <=> Tetradecanoyl-CoA + Acetyl-CoA. Tetradecanoyl-CoA + Acetyl-CoA <=> CoA + 3-Oxopalmitoyl-CoA (R03991, EC 2.3.1.16). Catalysed by acetyl-CoA acyltransferase: fadA (OM33_03275), OM33_07310.
5. Tetradecanoyl-CoA => trans-Tetradec-2-enoyl-CoA. Tetradecanoyl-CoA + FAD <=> trans-Tetradec-2-enoyl-CoA + FADH2 (R03990, EC 1.3.99.-). Catalysed by acyl-CoA dehydrogenase: fadE, OM33_11590, OM33_18875.
6. trans-Tetradec-2-enoyl-CoA <=> (S)-3-Hydroxytetradecanoyl-CoA. (S)-3-Hydroxytetradecanoyl-CoA <=> trans-Tetradec-2-enoyl-CoA + H2O (R04740, EC 4.2.1.17). Catalysed by 3-hydroxyacyl-CoA dehydrogenase / enoyl-CoA hydratase / 3-hydroxybutyryl-CoA epimerase: fadJ; 3-hydroxyacyl-CoA dehydrogenase / enoyl-CoA hydratase / 3-hydroxybutyryl-CoA epimerase / enoyl-CoA isomerase: fadB.
7. (S)-3-Hydroxytetradecanoyl-CoA <=> 3-Oxotetradecanoyl-CoA. (S)-3-Hydroxytetradecanoyl-CoA + NAD+ <=> 3-Oxotetradecanoyl-CoA + NADH (R04739, EC 1.1.1.35). Catalysed by 3-hydroxyacyl-CoA dehydrogenase / enoyl-CoA hydratase / 3-hydroxybutyryl-CoA epimerase: fadJ; 3-hydroxyacyl-CoA dehydrogenase / enoyl-CoA hydratase / 3-hydroxybutyryl-CoA epimerase / enoyl-CoA isomerase: fadB.
8. 3-Oxotetradecanoyl-CoA <=> Lauroyl-CoA + Acetyl-CoA. Lauroyl-CoA + Acetyl-CoA <=> CoA + 3-Oxotetradecanoyl-CoA (R03858, EC 2.3.1.16). Catalysed by acetyl-CoA acyltransferase: fadA, OM33_07310.
9. Lauroyl-CoA => 2-trans-Dodecenoyl-CoA. Lauroyl-CoA + FAD <=> 2-trans-Dodecenoyl-CoA + FADH2 (R03857, EC 1.3.99.-). Catalysed by acyl-CoA dehydrogenase: fadE, OM33_11590, OM33_18875.
10. 2-trans-Dodecenoyl-CoA <=> (S)-3-Hydroxydodecanoyl-CoA. (S)-3-Hydroxydodecanoyl-CoA <=> 2-trans-Dodecenoyl-CoA + H2O (R04170, EC 4.2.1.17). Catalysed by 3-hydroxyacyl-CoA dehydrogenase / enoyl-CoA hydratase / 3-hydroxybutyryl-CoA epimerase: fadJ; 3-hydroxyacyl-CoA dehydrogenase / enoyl-CoA hydratase / 3-hydroxybutyryl-CoA epimerase / enoyl-CoA isomerase: fadB.
11. (S)-3-Hydroxydodecanoyl-CoA <=> 3-Oxododecanoyl-CoA. (S)-3-Hydroxydodecanoyl-CoA + NAD+ <=> 3-Oxododecanoyl-CoA + NADH + H+ (R04741, EC 1.1.1.35). Catalysed by 3-hydroxyacyl-CoA dehydrogenase / enoyl-CoA hydratase / 3-hydroxybutyryl-CoA epimerase: fadJ; 3-hydroxyacyl-CoA dehydrogenase / enoyl-CoA hydratase / 3-hydroxybutyryl-CoA epimerase / enoyl-CoA isomerase: fadB.
12. 3-Oxododecanoyl-CoA <=> Decanoyl-CoA + Acetyl-CoA. Decanoyl-CoA + Acetyl-CoA <=> CoA + 3-Oxododecanoyl-CoA (R04742, EC 2.3.1.16). Catalysed by acetyl-CoA acyltransferase: fadA, OM33_07310.
13. Decanoyl-CoA => trans-Dec-2-enoyl-CoA. Decanoyl-CoA + FAD <=> trans-Dec-2-enoyl-CoA + FADH2 (R04754, EC 1.3.99.-). Catalysed by acyl-CoA dehydrogenase: fadE, OM33_11590, OM33_18875.
14. trans-Dec-2-enoyl-CoA <=> (S)-Hydroxydecanoyl-CoA. (S)-Hydroxydecanoyl-CoA <=> trans-Dec-2-enoyl-CoA + H2O (R04744, EC 4.2.1.17). Catalysed by 3-hydroxyacyl-CoA dehydrogenase / enoyl-CoA hydratase / 3-hydroxybutyryl-CoA epimerase: fadJ; 3-hydroxyacyl-CoA dehydrogenase / enoyl-CoA hydratase / 3-hydroxybutyryl-CoA epimerase / enoyl-CoA isomerase: fadB.
15. (S)-Hydroxydecanoyl-CoA <=> 3-Oxodecanoyl-CoA. Reaction R04743. No gene is listed for this step.
16. 3-Oxodecanoyl-CoA <=> Octanoyl-CoA + Acetyl-CoA. Octanoyl-CoA + Acetyl-CoA <=> CoA + 3-Oxodecanoyl-CoA (R03778, EC 2.3.1.16). Catalysed by acetyl-CoA acyltransferase: fadA, OM33_07310.
17. Octanoyl-CoA => trans-Oct-2-enoyl-CoA. Octanoyl-CoA + FAD <=> trans-Oct-2-enoyl-CoA + FADH2 (R03777, EC 1.3.99.-). Catalysed by acyl-CoA dehydrogenase: fadE, OM33_11590, OM33_18875.
18. trans-Oct-2-enoyl-CoA <=> (S)-3-Hydroxyoctanoyl-CoA. (S)-3-Hydroxyoctanoyl-CoA <=> trans-Oct-2-enoyl-CoA + H2O (R04746, EC 4.2.1.17). Catalysed by 3-hydroxyacyl-CoA dehydrogenase / enoyl-CoA hydratase / 3-hydroxybutyryl-CoA epimerase: fadJ; 3-hydroxyacyl-CoA dehydrogenase / enoyl-CoA hydratase / 3-hydroxybutyryl-CoA epimerase / enoyl-CoA isomerase: fadB.
19. (S)-3-Hydroxyoctanoyl-CoA <=> 3-Oxooctanoyl-CoA. (S)-3-Hydroxyoctanoyl-CoA + NAD+ <=> 3-Oxooctanoyl-CoA + NADH + H+ (R04745, EC 1.1.1.35). Catalysed by 3-hydroxyacyl-CoA dehydrogenase / enoyl-CoA hydratase / 3-hydroxybutyryl-CoA epimerase: fadJ; 3-hydroxyacyl-CoA dehydrogenase / enoyl-CoA hydratase / 3-hydroxybutyryl-CoA epimerase / enoyl-CoA isomerase: fadB.
20. 3-Oxooctanoyl-CoA <=> Hexanoyl-CoA + Acetyl-CoA. Hexanoyl-CoA + Acetyl-CoA <=> CoA + 3-Oxooctanoyl-CoA (R04747, EC 2.3.1.16). Catalysed by acetyl-CoA acyltransferase: fadA, OM33_07310.
21. Hexanoyl-CoA => trans-Hex-2-enoyl-CoA. Hexanoyl-CoA + FAD <=> trans-Hex-2-enoyl-CoA + FADH2 (R04751, EC 1.3.99.-). Catalysed by acyl-CoA dehydrogenase: fadE, OM33_11590, OM33_18875.
22. trans-Hex-2-enoyl-CoA <=> (S)-Hydroxyhexanoyl-CoA. (S)-Hydroxyhexanoyl-CoA <=> trans-Hex-2-enoyl-CoA + H2O (R04749, EC 4.2.1.17). Catalysed by 3-hydroxyacyl-CoA dehydrogenase / enoyl-CoA hydratase / 3-hydroxybutyryl-CoA epimerase: fadJ; 3-hydroxyacyl-CoA dehydrogenase / enoyl-CoA hydratase / 3-hydroxybutyryl-CoA epimerase / enoyl-CoA isomerase: fadB.
23. (S)-Hydroxyhexanoyl-CoA <=> 3-Oxohexanoyl-CoA. (S)-Hydroxyhexanoyl-CoA + NAD+ <=> 3-Oxohexanoyl-CoA + NADH + H+ (R04748, EC 1.1.1.35). Catalysed by 3-hydroxyacyl-CoA dehydrogenase / enoyl-CoA hydratase / 3-hydroxybutyryl-CoA epimerase: fadJ; 3-hydroxyacyl-CoA dehydrogenase / enoyl-CoA hydratase / 3-hydroxybutyryl-CoA epimerase / enoyl-CoA isomerase: fadB.
24. 3-Oxohexanoyl-CoA <=> Butanoyl-CoA + Acetyl-CoA. Acetyl-CoA + Butanoyl-CoA <=> CoA + 3-Oxohexanoyl-CoA (R01177, EC 2.3.1.16, 2.3.1.9). Catalysed by acetyl-CoA C-acetyltransferase: OM33_10720; acetyl-CoA acyltransferase: fadA, OM33_07310.
25. Butanoyl-CoA => Crotonoyl-CoA. Butanoyl-CoA + FAD <=> FADH2 + Crotonoyl-CoA (R01175, EC 1.3.99.-). Catalysed by acyl-CoA dehydrogenase: fadE, OM33_11590, OM33_18875.
26. Crotonoyl-CoA <=> (S)-3-Hydroxybutanoyl-CoA. (S)-3-Hydroxybutanoyl-CoA <=> Crotonoyl-CoA + H2O (R03026, EC 4.2.1.17). Catalysed by 3-hydroxyacyl-CoA dehydrogenase / enoyl-CoA hydratase / 3-hydroxybutyryl-CoA epimerase: fadJ; 3-hydroxyacyl-CoA dehydrogenase / enoyl-CoA hydratase / 3-hydroxybutyryl-CoA epimerase / enoyl-CoA isomerase: fadB.
27. (S)-3-Hydroxybutanoyl-CoA <=> Acetoacetyl-CoA. (S)-3-Hydroxybutanoyl-CoA + NAD+ <=> Acetoacetyl-CoA + NADH + H+ (R01975, EC 1.1.1.35). Catalysed by 3-hydroxyacyl-CoA dehydrogenase / enoyl-CoA hydratase / 3-hydroxybutyryl-CoA epimerase: fadJ; 3-hydroxyacyl-CoA dehydrogenase / enoyl-CoA hydratase / 3-hydroxybutyryl-CoA epimerase / enoyl-CoA isomerase: fadB.
28. Acetoacetyl-CoA <=> Acetyl-CoA. 2 Acetyl-CoA <=> CoA + Acetoacetyl-CoA (R00238, EC 2.3.1.16, 2.3.1.9). Catalysed by acetyl-CoA C-acetyltransferase: OM33_10720; acetyl-CoA acyltransferase: fadA, OM33_07310.

## Further reactions
- Hexadecanoic acid <=> Palmitoyl-CoA. ATP + Hexadecanoic acid + CoA <=> AMP + Palmitoyl-CoA + Diphosphate (R01280, EC 6.2.1.3). Catalysed by long-chain-fatty-acid---CoA ligase: OM33_18745.
- (S)-3-Hydroxybutanoyl-CoA <=> (R)-3-Hydroxybutanoyl-CoA (R03276, EC 5.1.2.3). Catalysed by 3-hydroxyacyl-CoA dehydrogenase / enoyl-CoA hydratase / 3-hydroxybutyryl-CoA epimerase: fadJ; 3-hydroxyacyl-CoA dehydrogenase / enoyl-CoA hydratase / 3-hydroxybutyryl-CoA epimerase / enoyl-CoA isomerase: fadB.
- cis,cis-3,6-Dodecadienoyl-CoA <=> trans,cis-Lauro-2,6-dienoyl-CoA (R04756, EC 5.3.3.8). Catalysed by 3-hydroxyacyl-CoA dehydrogenase / enoyl-CoA hydratase / 3-hydroxybutyryl-CoA epimerase / enoyl-CoA isomerase: fadB.
- Primary alcohol <=> Aldehyde. Primary alcohol + NAD+ <=> Aldehyde + NADH + H+ (R00623, EC 1.1.1.1). Catalysed by alcohol dehydrogenase: OM33_21065; S-(hydroxymethyl)glutathione dehydrogenase / alcohol dehydrogenase: OM33_21195; alcohol dehydrogenase: OM33_17040.

## Modules complete in this genome
- beta-Oxidation, acyl-CoA synthesis (M00086)
- beta-Oxidation (M00087)
